# Other glycan degradation - Rhizobium tropici
KEGG pathway rtr00511
Organism: Rhizobium tropici (Prokaryotes > Bacteria > Alphaproteobacteria > Rhizobium)
Genes are placed on KEGG's reference pathway by orthology. The organism may not use every step.
Class: Metabolism > Glycan biosynthesis and metabolism

[Genes]
- RTCIAT899_PC07190: putative beta-galactosidase [K01190; EC 3.2.1.23]
- RTCIAT899_CH01535: putative beta-N-acetylhexosaminidase [K12373; EC 3.2.1.52]
- RTCIAT899_PC04180: putative beta-N-acetylhexosaminidase [K12373; EC 3.2.1.52]
- RTCIAT899_PC09075: putative alpha-D-mannosidase [K01191; EC 3.2.1.24]
- RTCIAT899_CH10055: putative beta-mannosidase [K01192; EC 3.2.1.25]
- RTCIAT899_CH17820: beta-mannosidase protein [K01192; EC 3.2.1.25]
- RTCIAT899_PC06650: beta-mannosidase protein [K01192; EC 3.2.1.25]
